Taurine biosynthesis in Taeniopygia guttata

Class: Organosulfur biosynthesis. Proteins placed by automatic annotation (unreviewed entries).

Sub-pathway: hypotaurine from L-cysteine
Step 1 of 2: cysteine dioxygenase (EC 1.13.11.20). Genes: CDO1 (A0A674GBU4)
  L-cysteine + O2 = 3-sulfino-L-alanine + H(+) [RHEA:20441]
